Pentose and glucuronate interconversion in Pseudoxanthobacter soli DSM 19599

Class: Carbohydrate metabolism. Proteins placed by automatic annotation (unreviewed entries).

Member: glucuronate isomerase (EC 5.3.1.12). Genes: uxaC (SAMN02745172_03091, A0A1M7ZNP1)
  D-glucuronate = D-fructuronate [RHEA:13049]
  aldehydo-D-galacturonate = keto-D-tagaturonate [RHEA:27702]
Member: mannonate dehydratase (EC 4.2.1.8). Genes: uxuA (SAMN02745172_01772, A0A1M7ZI95), uxuA (SAMN02745172_03998, A0A1M7ZR66)
  D-mannonate = 2-dehydro-3-deoxy-D-gluconate + H2O [RHEA:20097]
